Pathway: Lipoic acid metabolism - Psychrobacter cryohalolentis
KEGG pathway pcr00785
Organism: Psychrobacter cryohalolentis (Prokaryotes > Bacteria > other Gammaproteobacteria > Psychrobacter)
Derived from the reference map by orthology, which does not show that the pathway is active here.
Class: Metabolism > Metabolism of cofactors and vitamins

[Pyruvate oxidation, pyruvate => acetyl-CoA (module M00307, complete in this genome)]
1) Pyruvate + Thiamin diphosphate => 2-(alpha-Hydroxyethyl)thiamine diphosphate. Pyruvate + Thiamin diphosphate <=> 2-(alpha-Hydroxyethyl)thiamine diphosphate + CO2 (R00014, EC 1.2.4.1). Catalysed by pyruvate dehydrogenase E1 component: Pcryo_1050.
2) 2-(alpha-Hydroxyethyl)thiamine diphosphate + Enzyme N6-(lipoyl)lysine <=> [Dihydrolipoyllysine-residue acetyltransferase] S-acetyldihydrolipoyllysine + Thiamin diphosphate (R03270, EC 1.2.4.1). Catalysed by pyruvate dehydrogenase E1 component: Pcryo_1050.
3) [Dihydrolipoyllysine-residue acetyltransferase] S-acetyldihydrolipoyllysine => Acetyl-CoA + Enzyme N6-(dihydrolipoyl)lysine. Acetyl-CoA + Enzyme N6-(dihydrolipoyl)lysine <=> CoA + [Dihydrolipoyllysine-residue acetyltransferase] S-acetyldihydrolipoyllysine (R02569, EC 2.3.1.12). Catalysed by pyruvate dehydrogenase E2 component (dihydrolipoyllysine-residue acetyltransferase): Pcryo_1051.
Alternative to steps 1-3: Pyruvate => Acetyl-CoA. Pyruvate + CoA + NAD+ <=> Acetyl-CoA + CO2 + NADH + H+ (R00209, EC 1.2.1.104). Catalysed by pyruvate dehydrogenase E1 component: Pcryo_1050; dihydrolipoyl dehydrogenase: Pcryo_0113, Pcryo_0774; pyruvate dehydrogenase E2 component (dihydrolipoyllysine-residue acetyltransferase): Pcryo_1051.
4) Enzyme N6-(dihydrolipoyl)lysine <=> Enzyme N6-(lipoyl)lysine. Enzyme N6-(dihydrolipoyl)lysine + NAD+ <=> Enzyme N6-(lipoyl)lysine + NADH + H+ (R07618, EC 1.8.1.4). Catalysed by dihydrolipoyl dehydrogenase: Pcryo_0113, Pcryo_0774.

[Lipoic acid biosynthesis, plants and bacteria, octanoyl-ACP => dihydrolipoyl-E2/H (module M00881, complete in this genome)]
1) Octanoyl-[acp] => [Lipoyl-carrier protein E2]-N6-octanoyl-L-lysine. Octanoyl-[acp] + Lipoyl-carrier protein E2 <=> [Lipoyl-carrier protein E2]-N6-octanoyl-L-lysine + Acyl-carrier protein (R12427, EC 2.3.1.181). Catalysed by lipoyl(octanoyl) transferase: Pcryo_1084.
2) [Lipoyl-carrier protein E2]-N6-octanoyl-L-lysine => Enzyme N6-(dihydrolipoyl)lysine. [Lipoyl-carrier protein E2]-N6-octanoyl-L-lysine + [Fe-S] cluster scaffold protein carrying a [4Fe-4S]2+ cluster + 2 S-Adenosyl-L-methionine + 2 Reduced [2Fe-2S] ferredoxin + 8 H+ <=> Enzyme N6-(dihydrolipoyl)lysine + [Fe-S] cluster scaffold protein + 2 Hydrogen sulfide + 4 Fe2+ + 2 L-Methionine + 2 5'-Deoxyadenosine + 2 Oxidized [2Fe-2S] ferredoxin (R12423, EC 2.8.1.8). Catalysed by lipoyl synthase: Pcryo_0744.
3) From the substrate of step 1: Octanoyl-[acp] => [Glycine cleavage system H]-N6-octanoyl-L-lysine. Octanoyl-[acp] + Glycine cleavage system H <=> [Glycine cleavage system H]-N6-octanoyl-L-lysine + Acyl-carrier protein (R12428, EC 2.3.1.181). Catalysed by lipoyl(octanoyl) transferase: Pcryo_1084.
4) [Glycine cleavage system H]-N6-octanoyl-L-lysine => Dihydrolipoylprotein. [Glycine cleavage system H]-N6-octanoyl-L-lysine + [Fe-S] cluster scaffold protein carrying a [4Fe-4S]2+ cluster + 2 S-Adenosyl-L-methionine + 2 Reduced [2Fe-2S] ferredoxin + 8 H+ <=> Dihydrolipoylprotein + [Fe-S] cluster scaffold protein + 2 Hydrogen sulfide + 4 Fe2+ + 2 L-Methionine + 2 5'-Deoxyadenosine + 2 Oxidized [2Fe-2S] ferredoxin (R12424, EC 2.8.1.8). Catalysed by lipoyl synthase: Pcryo_0744.

[Glycine cleavage system (module M00621, complete in this genome)]
1) Glycine + Lipoylprotein <=> [Protein]-S8-aminomethyldihydrolipoyllysine + CO2 (R03425, EC 1.4.4.2). Catalysed by glycine cleavage system P protein (glycine dehydrogenase): Pcryo_0803.
2) [Protein]-S8-aminomethyldihydrolipoyllysine + Tetrahydrofolate <=> Dihydrolipoylprotein + 5,10-Methylenetetrahydrofolate + Ammonia (R04125, EC 2.1.2.10). Catalysed by glycine cleavage system T protein (aminomethyltransferase): Pcryo_0806.
3) Dihydrolipoylprotein <=> Lipoylprotein. Dihydrolipoylprotein + NAD+ <=> Lipoylprotein + NADH + H+ (R03815, EC 1.8.1.4). Catalysed by dihydrolipoyl dehydrogenase: Pcryo_0113, Pcryo_0774.
4) From the substrate of step 2: Glycine + Tetrahydrofolate => Ammonia + 5,10-Methylenetetrahydrofolate. Glycine + Tetrahydrofolate + NAD+ <=> 5,10-Methylenetetrahydrofolate + Ammonia + CO2 + NADH + H+ (R01221, EC 1.4.1.27). Catalysed by glycine cleavage system P protein (glycine dehydrogenase): Pcryo_0803; dihydrolipoyl dehydrogenase: Pcryo_0113, Pcryo_0774; glycine cleavage system T protein (aminomethyltransferase): Pcryo_0806; glycine cleavage system H protein: Pcryo_0805.

[Further reactions]
2-Oxoglutarate + Thiamin diphosphate => 3-Carboxy-1-hydroxypropyl-ThPP. 2-Oxoglutarate + Thiamin diphosphate <=> 3-Carboxy-1-hydroxypropyl-ThPP + CO2 (R00621, EC 1.2.4.2). Catalysed by 2-oxoglutarate dehydrogenase E1 component: Pcryo_0111.
3-Carboxy-1-hydroxypropyl-ThPP + Enzyme N6-(lipoyl)lysine <=> [Dihydrolipoyllysine-residue succinyltransferase] S-succinyldihydrolipoyllysine + Thiamin diphosphate (R03316, EC 1.2.4.2). Catalysed by 2-oxoglutarate dehydrogenase E1 component: Pcryo_0111.
[Dihydrolipoyllysine-residue succinyltransferase] S-glutaryldihydrolipoyllysine => Enzyme N6-(dihydrolipoyl)lysine + Glutaryl-CoA. Glutaryl-CoA + Enzyme N6-(dihydrolipoyl)lysine <=> CoA + [Dihydrolipoyllysine-residue succinyltransferase] S-glutaryldihydrolipoyllysine (R02571, EC 2.3.1.61). Catalysed by 2-oxoglutarate dehydrogenase E2 component (dihydrolipoamide succinyltransferase): Pcryo_0112.
[Dihydrolipoyllysine-residue succinyltransferase] S-succinyldihydrolipoyllysine => Succinyl-CoA + Enzyme N6-(dihydrolipoyl)lysine. Succinyl-CoA + Enzyme N6-(dihydrolipoyl)lysine <=> CoA + [Dihydrolipoyllysine-residue succinyltransferase] S-succinyldihydrolipoyllysine (R02570, EC 2.3.1.61). Catalysed by 2-oxoglutarate dehydrogenase E2 component (dihydrolipoamide succinyltransferase): Pcryo_0112.
(R)-Lipoate => Lipoyl-AMP. ATP + (R)-Lipoate <=> Diphosphate + Lipoyl-AMP (R07770, EC 6.3.1.20). Catalysed by lipoate---protein ligase: Pcryo_0197.
Octanoic acid => [Lipoyl-carrier protein E2]-N6-octanoyl-L-lysine. ATP + Octanoic acid + Lipoyl-carrier protein E2 <=> [Lipoyl-carrier protein E2]-N6-octanoyl-L-lysine + AMP + Diphosphate (R12429, EC 6.3.1.20). Catalysed by lipoate---protein ligase: Pcryo_0197.
(R)-Lipoate => Lipoylprotein. ATP + (R)-Lipoate + Glycine cleavage system H <=> Lipoylprotein + AMP + Diphosphate (R12433, EC 6.3.1.20). Catalysed by lipoate---protein ligase: Pcryo_0197.
Dihydrolipoate => Dihydrolipoyl-AMP. ATP + Dihydrolipoate <=> Dihydrolipoyl-AMP + Diphosphate (R12434). Catalysed by lipoate---protein ligase: Pcryo_0197.
(R)-Lipoate => Enzyme N6-(lipoyl)lysine. ATP + (R)-Lipoate + Lipoyl-carrier protein E2 <=> Enzyme N6-(lipoyl)lysine + AMP + Diphosphate (R12449, EC 6.3.1.20). Catalysed by lipoate---protein ligase: Pcryo_0197.

[Modules complete in this genome]
Glycine cleavage system (M00621)
Pyruvate oxidation, pyruvate => acetyl-CoA (M00307)
Lipoic acid biosynthesis, plants and bacteria, octanoyl-ACP => dihydrolipoyl-E2/H (M00881)
